Pantothenate biosynthesis I

Organism: Humulus lupulus
Source: Plant Reactome R-HLH-1119496; GO: pantothenate biosynthetic process (GO:0015940)

Inferred computationally, by protein orthology, from the curated rice pathway; names of forms and residue numbers follow that pathway's proteins.

Part of: Cofactor biosyntheses

Steps (the source gives no order):

1. Branched-chain amino acid aminotransferase
2OG + L-Val -> KIV + L-Glu
Takes place in: cytosol
Catalyst: branched-chain-amino-acid transaminase, branched-chain-amino-acid:2-oxoglutarate transaminase activity (EC 2.6.1.42)
Where:
  2OG = 2-oxoglutarate(2-)
  L-Val = L-valine zwitterion
  KIV = 3-methyl-2-oxobutanoate
  L-Glu = L-glutamate(1-)
  branched-chain-amino-acid transaminase = any of Homologues of aminotransferase domain containing protein (LOC_OS05G48450.1), HUMLU_hap_001372F_002.g1.t2
  Homologues of aminotransferase domain containing protein (LOC_OS05G48450.1) = any of HUMLU_hap_002547F_008.g3.t2, HUMLU_hap_005777F_004.g1.t1

2. 2-dehydropantoate 2-reductase
2-dehydropantoate + NADPH + H+ -> L-pantoate + NADP+
Takes place in: cytosol
Catalyst: HUMLU_hap_000629F_014.g1.t1, 2-dehydropantoate 2-reductase activity (EC 1.1.1.169)
Where:
  2-dehydropantoate = 2-dehydropantoic acid
  L-pantoate = (R)-pantoate

Genes (4): HUMLU_hap_000629F_014.g1.t1, HUMLU_hap_001372F_002.g1.t2, HUMLU_hap_002547F_008.g3.t2, HUMLU_hap_005777F_004.g1.t1